# Cytoskeleton organisation

Organism: Capsicum annuum
Source: MapMan bin assignment (PLAZA 5.0)

Cytoskeleton organisation > microtubular network (149):
CAN.G1175.12, CAN.G472.10, CAN.G394.96, CAN.G986.46, CAN.G502.4, CAN.G1057.25, CAN.G1061.7, CAN.G1239.11, CAN.G466.2, CAN.G732.25, CAN.G608.11, CAN.G676.24, CAN.G2091.2, CAN.G1237.15, CAN.G862.33, CAN.G1344.1, CAN.G623.42, CAN.G1751.12, CAN.G128.86, CAN.G438.10, CAN.G322.42, CAN.G475.30, CAN.G824.31, CAN.G1007.12, CAN.G170.85,
CAN.G321.48, CAN.G397.76, CAN.G407.113, CAN.G1781.8, CAN.G1069.12, CAN.G14.32, CAN.G1801.6, CAN.G439.18, CAN.G1377.7, CAN.G234.9, CAN.G840.1, CAN.G1030.33, CAN.G809.91, CAN.G986.45, CAN.G84.2, CAN.G2101.3, CAN.G1057.21, CAN.G134.47, CAN.G220.37, CAN.G196.2, CAN.G1298.4, CAN.G1813.5, CAN.G134.72, CAN.G992.14, CAN.G575.2,
CAN.G1505.18, CAN.G630.41, CAN.G1188.1, CAN.G638.43, CAN.G65.154, CAN.G1280.50, CAN.G118.8, CAN.G1572.12, CAN.G674.21, CAN.G22.54, CAN.G742.7, CAN.G2381.1, CAN.G1230.7, CAN.G423.9, CAN.G2289.2, CAN.G497.94, CAN.G778.7, CAN.G170.2, CAN.G501.10, CAN.G1373.27, CAN.G134.194, CAN.G206.142, CAN.G262.20, CAN.G2478.2, CAN.G1361.8,
CAN.G567.119, CAN.G449.35, CAN.G1129.57, CAN.G911.9, CAN.G54.12, CAN.G767.34, CAN.G1325.2, CAN.G183.27, CAN.G1228.12, CAN.G707.12, CAN.G851.7, CAN.G370.12, CAN.G311.34, CAN.G182.2, CAN.G337.34, CAN.G1710.7, CAN.G351.9, CAN.G542.3, CAN.G164.4, CAN.G5911.1, CAN.G1925.4, CAN.G160.24, CAN.G371.63, CAN.G1280.15, CAN.G532.21,
CAN.G427.3, CAN.G606.55, CAN.G2365.1, CAN.G1.58, CAN.G416.35, CAN.G307.3, CAN.G202.1, CAN.G702.19, CAN.G610.15, CAN.G883.9, CAN.G862.57, CAN.G394.9, CAN.G484.36, CAN.G676.23, CAN.G170.99, CAN.G326.8, CAN.G874.27, CAN.G1273.20, CAN.G1034.10, CAN.G608.29, CAN.G182.1, CAN.G883.8, CAN.G352.6, CAN.G16991.1, CAN.G2032.1,
CAN.G774.46, CAN.G65.122, CAN.G28.21, CAN.G337.155, CAN.G473.58, CAN.G5544.1, CAN.G4170.1, CAN.G115.2, CAN.G322.6, CAN.G1129.9, CAN.G541.30, CAN.G643.2, CAN.G538.14, CAN.G1243.11, CAN.G40.13, CAN.G388.57, CAN.G1784.4, CAN.G2052.1, CAN.G321.63, CAN.G1061.13, CAN.G693.6, CAN.G781.6, CAN.G473.51, CAN.G6.34

Cytoskeleton organisation > microfilament network (119):
- CAN.G1.44
- CAN.G1006.13
- CAN.G1013.25
- CAN.G1014.56
- CAN.G1075.26
- CAN.G11.24
- CAN.G111.6
- CAN.G1110.15
- CAN.G1165.2
- CAN.G1209.36
- CAN.G1213.3
- CAN.G1229.1
- CAN.G123.6
- CAN.G124.22
- CAN.G1241.14
- CAN.G1249.5
- CAN.G1256.4
- CAN.G128.41
- CAN.G1281.5
- CAN.G134.63
- CAN.G1344.17
- CAN.G1382.4
- CAN.G1402.9
- CAN.G1412.2
- CAN.G1424.12
- CAN.G1449.7
- CAN.G1459.12
- CAN.G1459.5
- CAN.G1461.3
- CAN.G147.11
- CAN.G1475.4
- CAN.G149.8
- CAN.G1529.2
- CAN.G1536.1
- CAN.G159.5
- CAN.G162.105
- CAN.G1702.9
- CAN.G175.24
- CAN.G1754.1
- CAN.G1759.6
- CAN.G176.10
- CAN.G1858.2
- CAN.G1964.1
- CAN.G2012.2
- CAN.G2029.1
- CAN.G220.89
- CAN.G2225.1
- CAN.G2225.2
- CAN.G249.6
- CAN.G253.10
- CAN.G26.40
- CAN.G26.7
- CAN.G260.1
- CAN.G265.5
- CAN.G278.10
- CAN.G28.20
- CAN.G283.3
- CAN.G2895.1
- CAN.G290.18
- CAN.G30.20
- CAN.G309.62
- CAN.G326.15
- CAN.G327.16
- CAN.G337.157
- CAN.G337.46
- CAN.G34.8
- CAN.G362.11
- CAN.G369.6
- CAN.G37.8
- CAN.G370.75
- CAN.G394.53
- CAN.G41.14
- CAN.G415.7
- CAN.G426.29
- CAN.G43.32
- CAN.G433.16
- CAN.G446.1
- CAN.G473.125
- CAN.G475.24
- CAN.G479.54
- CAN.G481.24
- CAN.G525.25
- CAN.G525.27
- CAN.G525.28
- CAN.G530.12
- CAN.G567.31
- CAN.G572.33
- CAN.G587.12
- CAN.G588.55
- CAN.G61.7
- CAN.G628.57
- CAN.G641.20
- CAN.G676.34
- CAN.G688.2
- CAN.G699.2
- CAN.G712.6
- CAN.G745.4
- CAN.G767.6
- CAN.G771.21
- CAN.G78.141
- CAN.G78.42
- CAN.G786.11
- CAN.G786.24
- CAN.G798.53
- CAN.G800.9
- CAN.G812.42
- CAN.G853.30
- CAN.G86.21
- CAN.G874.28
- CAN.G874.42
- CAN.G896.10
- CAN.G9.2
- CAN.G912.8
- CAN.G941.32
- CAN.G941.33
- CAN.G96.7
- CAN.G960.69
- CAN.G97.17
- CAN.G999.4

Cytoskeleton organisation > actin and tubulin folding (27):
- CAN.G1001.51
- CAN.G1129.42
- CAN.G1280.23
- CAN.G134.135
- CAN.G134.136
- CAN.G134.137
- CAN.G134.94
- CAN.G136.5
- CAN.G1432.19
- CAN.G151.26
- CAN.G179.37
- CAN.G1921.9
- CAN.G282.46
- CAN.G33.7
- CAN.G3523.1
- CAN.G371.65
- CAN.G410.8
- CAN.G433.9
- CAN.G54.10
- CAN.G546.19
- CAN.G625.1
- CAN.G637.20
- CAN.G700.20
- CAN.G899.15
- CAN.G911.6
- CAN.G945.3
- CAN.G990.6

Cytoskeleton organisation > nuclear dynamics (15):
CAN.G43.9, CAN.G673.14, CAN.G93.45, CAN.G481.43, CAN.G497.7, CAN.G492.58, CAN.G317.13, CAN.G182.5, CAN.G1433.1, CAN.G153.19, CAN.G134.41, CAN.G1343.20, CAN.G1248.24, CAN.G567.10, CAN.G623.75

Cytoskeleton organisation > plastid movement (10):
- CAN.G148.12
- CAN.G1518.10
- CAN.G1781.6
- CAN.G625.56
- CAN.G1344.1
- CAN.G6.28
- CAN.G567.17
- CAN.G184.78
- CAN.G371.10
- CAN.G1126.27

Cytoskeleton organisation > cytoskeleton-plasma membrane-cell wall interface (4):
CAN.G136.7, CAN.G322.110, CAN.G759.6, CAN.G914.2

Cytoskeleton organisation > endoplasmic reticulum-cytoskeleton-plasma membrane interface (10):
CAN.G1227.13 CAN.G1872.9 CAN.G1469.6 CAN.G330.8 CAN.G845.18 CAN.G1748.1 CAN.G223.6 CAN.G761.20 CAN.G134.211 CAN.G426.29

Identifier: 20
Child terms with annotated genes: Cytoskeleton organisation > microtubular network (149); Cytoskeleton organisation > microfilament network (119); Cytoskeleton organisation > actin and tubulin folding (27); Cytoskeleton organisation > nuclear dynamics (15); Cytoskeleton organisation > plastid movement (10); Cytoskeleton organisation > cytoskeleton-plasma membrane-cell wall interface (4); Cytoskeleton organisation > endoplasmic reticulum-cytoskeleton-plasma membrane interface (10)
